# Vesicle trafficking > post-Golgi trafficking > vesicle tethering > RAB-GTPase guanyl-nucleotide exchange > RAB-H1 GTPase nucleotide exchange factor (LOT)

Organism: Cucumis sativus L.
Source: MapMan bin assignment (PLAZA 5.0)

Genes assigned to this bin (1):
- CsaV3_4G009100

Identifier: 22.3.4.3.1
Parent bin: Vesicle trafficking > post-Golgi trafficking > vesicle tethering > RAB-GTPase guanyl-nucleotide exchange
